L-alanine degradation via transaminase pathway in Oryza sativa Indica Group

Class: Amino-acid degradation. Proteins placed by automatic annotation (unreviewed entries).

Sub-pathway: pyruvate from L-alanine
Step 1 of 1: glycine transaminase (EC 2.6.1.4); alanine--glyoxylate transaminase (EC 2.6.1.44). Genes: Q84UX4
  glycine + 2-oxoglutarate = glyoxylate + L-glutamate [RHEA:14089]
  glyoxylate + L-alanine = glycine + pyruvate [RHEA:24248]
Step 1 of 1: alanine transaminase (EC 2.6.1.2). Genes: OsI_10280 (B8APP5), OsI_26881 (B8B8K7), OsI_33417 (B8BGM4)
  L-alanine + 2-oxoglutarate = pyruvate + L-glutamate [RHEA:19453]
Step 1 of 1: alanine--glyoxylate transaminase (EC 2.6.1.44); glycine transaminase (EC 2.6.1.4). Genes: OsI_24612 (A2YHE6)
  glyoxylate + L-alanine = glycine + pyruvate [RHEA:24248]
  glycine + 2-oxoglutarate = glyoxylate + L-glutamate [RHEA:14089]

Not placed at a step:
Other members. Genes: OsI_31489 (B8BFE0), OsI_33418 (B8BGM5)
